A KEGG organism pathway
Organism: Roseovarius phycicola (Prokaryotes > Bacteria > Alphaproteobacteria > Roseovarius)
Genes are placed on KEGG's reference pathway by orthology. The organism may not use every step.
Only part of this genome's gene assignments is listed here.

Reaction sequence 1
(1) Nitrate <=> Nitrite. Nitrite + Acceptor + H2O <=> Nitrate + Reduced acceptor (R00798, EC 1.7.99.-). Catalysed by nitrate reductase (cytochrome): napA (RZ517_09380).
  Alternative to step 1: Nitrate => Nitrite. 2 Ferrocytochrome + Nitrate <=> 2 Ferricytochrome + Nitrite + H2O (R03071, EC 1.9.6.1). Catalysed by nitrate reductase (cytochrome): napA.
(2) Nitrite => Nitric oxide. Nitric oxide + H2O + Ferricytochrome c <=> Nitrite + Ferrocytochrome c + H+ (R00783, EC 1.7.2.1). Catalysed by nitrite reductase (NO-forming) / hydroxylamine reductase: RZ517_09210. Alternatively: Nitric oxide + H2O + Oxidized azurin <=> Nitrite + Reduced azurin + H+ (R00785, EC 1.7.2.1). Catalysed by nitrite reductase (NO-forming) / hydroxylamine reductase: RZ517_09210.
(3) Nitric oxide => Nitrous oxide. 2 Nitric oxide + 2 Ferrocytochrome c + 2 H+ <=> Nitrous oxide + 2 Ferricytochrome c + H2O (R00294, EC 1.7.2.5). Catalysed by nitric oxide reductase subunit B: RZ517_09255.
(4) Nitrous oxide => Nitrogen. Nitrogen + 2 Ferricytochrome c + H2O <=> Nitrous oxide + 2 Ferrocytochrome c + 2 H+ (R02804, EC 1.7.2.4). Catalysed by nitrous-oxide reductase: nosZ (RZ517_09340).

Further reactions
  Ammonia => L-Glutamine. ATP + L-Glutamate + Ammonia <=> ADP + Orthophosphate + L-Glutamine (R00253, EC 6.3.1.2). Catalysed by glutamine synthetase: RZ517_04035, RZ517_07950, glnT (RZ517_11410), glnA (RZ517_11650), RZ517_12730, RZ517_12740.
  L-Glutamate <=> Ammonia. L-Glutamate + NAD+ + H2O <=> 2-Oxoglutarate + Ammonia + NADH + H+ (R00243, EC 1.4.1.3). Catalysed by glutamate dehydrogenase (NAD(P)+): RZ517_13970.
  L-Glutamate <=> Ammonia. L-Glutamate + NADP+ + H2O <=> 2-Oxoglutarate + Ammonia + NADPH + H+ (R00248, EC 1.4.1.13, 1.4.1.3). Catalysed by glutamate dehydrogenase (NAD(P)+): RZ517_13970; glutamate synthase (NADPH) large chain: gltB (RZ517_00480); glutamate synthase (NADPH) small chain: RZ517_00490.
  L-Glutamine => L-Glutamate. 2 L-Glutamate + NADP+ <=> L-Glutamine + 2-Oxoglutarate + NADPH + H+ (R00114, EC 1.4.1.13). Catalysed by glutamate synthase (NADPH) large chain: gltB; glutamate synthase (NADPH) small chain: RZ517_00490.
  Hydroxylamine => Ammonia. Ammonia + NAD+ + H2O <=> Hydroxylamine + NADH + H+ (R00143, EC 1.7.99.1). Catalysed by nitrite reductase (NO-forming) / hydroxylamine reductase: RZ517_09210.

Name of this pathway: Nitrogen metabolism - Roseovarius phycicola
KEGG pathway rphc00910
Class: Metabolism > Energy metabolism

Modules complete in this genome
  Denitrification, nitrate => nitrogen (M00529)
